Organism: Populus trichocarpa
Source: MapMan bin assignment (PLAZA 5.0)

ER (ERQC) machinery (28):
LOC112327650, LOC18100843, LOC18106880, LOC18109759, LOC7455857, LOC7456666, LOC7458017, LOC7458534, LOC7459231, LOC7460444, LOC7465411, LOC7466090, LOC7467521, LOC7470955, LOC7472574, LOC7474874, LOC7478905, LOC7479096, LOC7480765, LOC7483513, LOC7484903, LOC7486472, LOC7486645, LOC7489148, LOC7491268,
LOC7491449, LOC7495642, Potri.001G070600

Ribosome-associated chaperone activities (12):
- LOC7462812 (nascent polypeptide-associated complex subunit alpha-like protein 1)
- LOC7464477 (nascent polypeptide-associated complex subunit alpha-like protein 2)
- LOC7489320 (DNAJ protein JJJ1 homolog)
- LOC18099796 (nascent polypeptide-associated complex subunit alpha-like protein 1)
- LOC7487429 (nascent polypeptide-associated complex subunit beta)
- LOC18094359 (nascent polypeptide-associated complex subunit alpha-like protein 1)
- LOC18106531 (nascent polypeptide-associated complex subunit beta)
- LOC18105612 (nascent polypeptide-associated complex subunit beta)
- LOC7455785 (uncharacterized LOC7455785)
- LOC7496460 (nascent polypeptide-associated complex subunit alpha-like protein 2)
- LOC7485194 (nascent polypeptide-associated complex subunit beta)
- LOC7462815 (uncharacterized LOC7462815)

Mitochondrial Hsp70 chaperone system (7):
- Potri.001G285500
- LOC7469680 (heat shock 70 kDa protein, mitochondrial)
- LOC7454891 (chaperone protein dnaJ GFA2, mitochondrial)
- LOC7480098 (chaperone protein dnaJ GFA2, mitochondrial)
- LOC18099533 (chaperone protein dnaJ 1, mitochondrial)
- LOC7474841 (grpE protein homolog 2, mitochondrial)
- LOC7471863 (grpE protein homolog 2, mitochondrial)

Plastidial Hsp70 chaperone system (9):
LOC7490200, LOC7455200, LOC7460922, LOC7462517, LOC18096701, LOC18111154, LOC7495123, LOC7482394, LOC18098323

Cytosolic Hsp70 chaperone system (43):
LOC18094241, LOC18094242, LOC18095363, LOC18100675, LOC18102353, LOC18102722, LOC18102723, LOC18103065, LOC18105138, LOC18106805, LOC18106806, LOC18107492, LOC7458152, LOC7458453, LOC7459968, LOC7459973, LOC7460378, LOC7464013, LOC7465835, LOC7466432, LOC7469195, LOC7469820, LOC7469823, LOC7470006, LOC7473250,
LOC7473403, LOC7474211, LOC7474531, LOC7474845, LOC7475006, LOC7476779, LOC7478072, LOC7482123, LOC7483814, LOC7486520, LOC7487265, LOC7487813, LOC7490890, LOC7491125, LOC7491603, LOC7493237, Potri.008G054700, Potri.008G054900

Hsp90 chaperone system (18):
- LOC18105997 (heat shock cognate protein 80)
- LOC18106438 (protein SGT1 homolog)
- LOC18106465 (heat shock protein 83)
- LOC7455993 (heat shock protein 90-6, mitochondrial)
- LOC7463634 (heat shock cognate protein 80)
- LOC7464788 (co-chaperone protein p23-1)
- LOC7468358 (protein SGT1 homolog)
- LOC7468746 (co-chaperone protein p23-1)
- LOC7471691 (heat shock cognate protein 80)
- LOC7478686 (heat shock protein 81-1)
- LOC7482236 (heat shock protein 90-5, chloroplastic)
- LOC7482372 (co-chaperone protein p23-2)
- LOC7483910 (heat shock protein 90-5, chloroplastic)
- LOC7484925 (endoplasmin homolog)
- LOC7491059 (co-chaperone protein p23-2)
- LOC7494528 (heat shock protein 83)
- Potri.002G020249
- Potri.003G131925

Hsp60 chaperone system (18):
Potri.015G123600 LOC7453907 LOC7475031 LOC18100301 LOC7467923 LOC7482225 LOC7483228 LOC18098223 LOC18097124 LOC7459779 LOC7471193 LOC18105034 LOC7461344 LOC7491161 LOC7480115 LOC18105953 LOC7482777 LOC7488405

SmallHsp holdase chaperone activities (32):
- LOC18097977 (18.1 kDa class I heat shock protein)
- LOC7484059 (18.5 kDa class I heat shock protein)
- LOC7467388 (17.3 kDa class I heat shock protein)
- LOC7479202 (23.6 kDa heat shock protein, mitochondrial)
- LOC18095065 (18.2 kDa class I heat shock protein)
- LOC7478626 (18.1 kDa class I heat shock protein)
- LOC18097975 (18.1 kDa class I heat shock protein-like)
- LOC7494466 (18.1 kDa class I heat shock protein)
- LOC7454971 (class I heat shock protein)
- LOC7488174 (heat shock 22 kDa protein, mitochondrial)
- LOC18095886 (21.7 kDa class VI heat shock protein)
- LOC7475116 (26.5 kDa heat shock protein, mitochondrial)
- LOC7461973 (heat shock protein 21, chloroplastic)
- LOC18106628 (15.7 kDa heat shock protein, peroxisomal)
- LOC18110133 (17.5 kDa class I heat shock protein)
- LOC18109033 (18.1 kDa class I heat shock protein-like)
- LOC7485496 (18.5 kDa class I heat shock protein)
- LOC7458103 (18.1 kDa class I heat shock protein)
- LOC7471619 (small heat shock protein, chloroplastic)
- LOC7483571 (17.4 kDa class III heat shock protein)
- LOC127904769 (17.3 kDa class I heat shock protein-like)
- LOC127905708 (18.1 kDa class I heat shock protein-like)
- LOC18102191 (18.1 kDa class I heat shock protein)
- Potri.001G164200
- LOC18111270 (15.4 kDa class V heat shock protein)
- LOC7467387 (18.1 kDa class I heat shock protein)
- LOC7496429 (small heat shock protein, chloroplastic)
- LOC7475790 (17.3 kDa class I heat shock protein)
- LOC7462237 (17.9 kDa class II heat shock protein)
- LOC7465118 (16.9 kDa class I heat shock protein 2)
- LOC7494393 (22.0 kDa class IV heat shock protein)
- LOC7454403 (21.7 kDa class VI heat shock protein)

MapMan bin: Protein homeostasis > protein quality control
Identifier: 19.1
Parent bin: Protein homeostasis
Child terms with annotated genes: Protein homeostasis > protein quality control > ER Quality Control (ERQC) machinery (28); Protein homeostasis > protein quality control > ribosome-associated chaperone activities (12); Protein homeostasis > protein quality control > mitochondrial Hsp70 chaperone system (7); Protein homeostasis > protein quality control > plastidial Hsp70 chaperone system (9); Protein homeostasis > protein quality control > cytosolic  Hsp70 chaperone system (43); Protein homeostasis > protein quality control > Hsp90 chaperone system (18); Protein homeostasis > protein quality control > Hsp60 chaperone system (18); Protein homeostasis > protein quality control > smallHsp holdase chaperone activities (32)
